Two-component system - Pseudolactococcus carnosus
KEGG pathway lcar02020
Organism: Pseudolactococcus carnosus (Prokaryotes > Bacteria > Bacilli > Pseudolactococcus)
Projected from a reference pathway through KEGG orthologs, so not all of it need apply to this organism.
Class: Environmental Information Processing > Signal transduction

[Interactions and regulation (reference wiring, genes placed by orthology)]
* Potassium cation activates BHS00_04510 [kdpD].
* BHS00_04510 [kdpD] activates BHS00_04515 [kdpE] by phosphorylation.
* BHS00_04515 [kdpE] induces expression of BHS00_04520 [kdpA], BHS00_04525 [kdpB] and BHS00_04530 [kdpC].
* Bacitracin/Ramoplanin A2/Vancomycin is linked to BHS00_03295 [liaS] (relation type not given).
* BHS00_03295 [liaS] activates BHS00_03300 [liaR] by phosphorylation.
* BHS00_03300 [liaR] induces expression of BHS00_03295 [liaS] and BHS00_03300 [liaR].
* Bacitracin is linked to the complex of BHS00_05190 [braE] + BHS00_05195 [braD] (relation type not given).
* BHS00_03920 [ciaH] inhibits BHS00_03915 [ciaR].
* BHS00_03915 [ciaR] induces expression of BHS00_03915 [ciaR] and BHS00_03920 [ciaH].
* BHS00_01470 [arlS] activates BHS00_01465 [arlR] by phosphorylation.
* BHS00_01045 [agrC] activates BHS00_01050 [agrA] by phosphorylation.
* BHS00_05190 [braE] activates BHS00_05180 [braS].
* BHS00_05180 [braS] activates BHS00_05185 [braR] by phosphorylation.
* BHS00_05185 [braR] induces expression of BHS00_05195 [braD] and BHS00_05190 [braE].

[Genes]
* BHS00_03400: phosphate ABC transporter substrate-binding protein [K02040]
* BHS00_03405: phosphate-binding protein [K02040]
* BHS00_00395: serine protease [K04771; EC 3.4.21.107]
* BHS00_04510: histidine kinase [K07646; EC 2.7.13.3]
* BHS00_04515: DNA-binding response regulator [K07667]
* BHS00_04520: potassium-transporting ATPase subunit KdpA [K01546]
* BHS00_04525: potassium-transporting ATPase subunit B [K01547; EC 7.2.2.6]
* BHS00_04530: potassium-transporting ATPase subunit C [K01548]
* BHS00_02490: DNA-binding response regulator [K07668]
* BHS00_10390: chromosomal replication initiation protein DnaA [K02313]
* BHS00_05190: hypothetical protein [K19084]
* BHS00_05195: bacteriocin ABC transporter ATP-binding protein [K19083]
* BHS00_05180: hypothetical protein [K19081; EC 2.7.13.3]
* BHS00_05185: DNA-binding response regulator [K19082]
* BHS00_04730: D-alanine--poly(phosphoribitol) ligase subunit 1 [K03367; EC 6.1.1.13]
* BHS00_04725: D-alanyl-lipoteichoic acid biosynthesis protein DltB [K03739]
* BHS00_04720: D-alanine--poly(phosphoribitol) ligase subunit 2 [K14188; EC 6.1.1.13]
* BHS00_04715: D-alanyl-lipoteichoic acid biosynthesis protein DltD [K03740]
* BHS00_07750: hypothetical protein [K14205; EC 2.3.2.3]
* BHS00_03920: two-component sensor histidine kinase [K14982; EC 2.7.13.3]
* BHS00_03915: DNA-binding response regulator [K14983]
* BHS00_06735: D-alanyl-D-alanine carboxypeptidase [K07260; EC 3.4.17.14]
* BHS00_01470: hypothetical protein [K18940; EC 2.7.13.3]
* BHS00_01465: DNA-binding response regulator [K18941]
* BHS00_05680: citrate (pro-3S)-lyase subunit beta [K01644; EC 4.1.3.34]
* BHS00_05675: citrate lyase subunit alpha [K01643; EC 2.8.3.10]
* BHS00_05670: hypothetical protein [K13927; EC 2.7.7.61, 2.4.2.52]
* BHS00_05225: malate dehydrogenase [K00027; EC 1.1.1.38]
* BHS00_05690: hypothetical protein [K00027; EC 1.1.1.38]
* BHS00_05230: malate permease [K11616]
* BHS00_07325: citrate:sodium symporter [K11616]
* BHS00_01045: hypothetical protein [K07706; EC 2.7.13.3]
* BHS00_01050: hypothetical protein [K07707]
* BHS00_00145: hypothetical protein [K12296]
* BHS00_03045: hypothetical protein [K12296]
* BHS00_00065: serine hydrolase [K01467; EC 3.5.2.6]
* BHS00_03295: two-component sensor histidine kinase [K11617; EC 2.7.13.3]
* BHS00_03300: DNA-binding response regulator [K11618]
* BHS00_01480: transcriptional regulator [K04751]
* BHS00_08630: glutamine synthetase [K01915; EC 6.3.1.2]
* BHS00_08635: type I glutamate--ammonia ligase [K01915; EC 6.3.1.2]
* BHS00_09750: RNA polymerase sigma-54 factor [K03092]
